Organism: Halodesulfurarchaeum formicicum. Proteins placed by automatic annotation (unreviewed entries).

Sub-pathway: dUMP from dCTP
Step 1 of 1: dCTP deaminase (dUMP-forming) (EC 3.5.4.30). Genes: dcd (HSR6_1552, A0A1D8S5L9)
  dCTP + 2 H2O = dUMP + NH4(+) + diphosphate [RHEA:19205]

Pathway: dUMP biosynthesis (pyrimidine metabolism) in Halodesulfurarchaeum formicicum.
